Type III secretion system in Fervidibacillus albus MEBiC13591

Genome GCF_026547225.1 (Bacilli); 6 of 37 orthologous groups present.

- FlgN, Flagellar biosynthesis/type III secretory pathway chaperone FlgN (COG3418): OE104_RS14965 (WP_275417569.1, 160 aa)
- MltE, Lytic murein transglycosylase or regulatory protein (may contain LysM/invasin domain), includes type III secretion system proteins IagB/IpgF/YsaH (COG0741): OE104_RS08305 (WP_275416427.1, 193 aa)
- SctL, Flagellar biosynthesis/Type III secretion system stator protein FliH/YscL/OrgB/HrpE, SctL family (COG1317): OE104_RS05190 (WP_275418513.1, 250 aa)
- SctN, Flagellar biosynthesis/Type III secretion system ATPase FliI/YscN/InvC/EscN, SctN family (COG1157): OE104_RS05195 (WP_275418514.1, 441 aa)
- SctQ, Flagellar biosynthesis/Type III secretion system protein FliN/YscQ/SpaO/HrcQ, SctQ family (COG1886): OE104_RS05245 (WP_275418524.1, 384 aa)
- YlqH, Type III secretion system substrate exporter, FlhB-like (COG2257): OE104_RS05120 (WP_275418498.1, 91 aa)
Not found in this genome: LcrH (COG6021), LcrQ (COG6030), SctA (COG6009), SctB (COG6010), SctD (COG6011), SctE (COG5613), SctF (COG6012), SctG (COG3126), SctI (COG6013), SctJ (COG4669), SctK (COG6014), SctO (COG6015), SctP (COG6016), SctR (COG4790), SctS (COG4794), SctT (COG4791), SctU (COG4792), SctV (COG4789), SctW (COG6017), SycN (COG6023), TyeA (COG6024), YopE (COG6025), YopH (COG5599), YopM (COG4886), YopP (COG6026), YopR (COG6028), YopT (COG6029), YscB (COG6020), YscE (COG6019), YscG (COG6018), YscX (COG6022)
